Pathway: Other types of O-glycan biosynthesis - Phyllopteryx taeniolatus (common seadragon)
KEGG pathway ptao00514
Organism: Phyllopteryx taeniolatus (common seadragon) (Eukaryotes > Animals > Fishes > other Teleostei)
Projected from a reference pathway through KEGG orthologs, so not all of it need apply to this organism.
Class: Metabolism > Glycan biosynthesis and metabolism

[Reactions]
* UDP-alpha-D-galactose + Procollagen 5-hydroxy-L-lysine <=> UDP + 5-(D-Galactosyloxy)-L-lysine-procollagen (R03380, EC 2.4.1.50). Catalysed by collagen beta-1,O-galactosyltransferase: cercam (133464948), colgalt1a (133465965), 133476296, colgalt2b (133480476); lysyl hydroxylase/galactosyltransferase/glucosyltransferase: plod3 (133472377).
* UDP-glucose + 5-(D-Galactosyloxy)-L-lysine-procollagen <=> UDP + 1,2-D-Glucosyl-5-D-(galactosyloxy)-L-lysine-procollagen (R04491, EC 2.4.1.66). Catalysed by lysyl hydroxylase/galactosyltransferase/glucosyltransferase: plod3.
* UDP-N-acetyl-D-galactosamine + [Protein]-L-serine <=> UDP + Tn antigen (R05907, EC 2.4.1.41). Catalysed by polypeptide N-acetylgalactosaminyltransferase: 133467270, 133467463, galnt18b (133468141), galnt14 (133468440), galnt11 (133470585), galnt4 (133471004), galnt12 (133471005), 133471366, galnt2 (133474321), galnt9 (133474662), galnt7 (133477297), 133477424, 133477737, galnt1 (133479072), 133482122, 133482123, 133484942, galnt3 (133486758), 133486775, galnt13 (133486865), galnt16 (133487897).
* UDP-D-galactose + Tn antigen <=> UDP + Thomsen-Friedenreich antigen (R05908, EC 2.4.1.122). Catalysed by glycoprotein-N-acetylgalactosamine 3-beta-galactosyltransferase: c1galt1a (133471419), c1galt1lb (133483745); C1GALT1-specific chaperone 1: c1galt1c1 (133484289).
* Dolichyl phosphate D-mannose + [Protein]-L-serine <=> Dolichyl phosphate + G13027 (R07620, EC 2.4.1.109). Catalysed by dolichyl-phosphate-mannose-protein mannosyltransferase: pomt1 (133475701), pomt2 (133488219).
* UDP-D-xylose + G13051 <=> UDP + G03532 (R09290, EC 2.4.2.42). Catalysed by UDP-D-xylose:beta-D-glucoside alpha-1,3-D-xylosyltransferase: gxylt1b (133471932), 133478119, gxylt2 (133483673).
* GDP-L-fucose + [Protein]-L-serine <=> GDP + G13052 (R09295, EC 2.4.1.221). Catalysed by peptide-O-fucosyltransferase: pofut1 (133485581), pofut2 (133487011).
* UDP-N-acetyl-D-glucosamine + G13052 <=> UDP + G13053 (R09296, EC 2.4.1.222). Catalysed by fringe: lfng (133466289), rfng (133469611), 133476636, mfng (133476805).
* CMP-N-acetylneuraminate + G13054 <=> CMP + G05914 (R09297, EC 2.4.3.6). Catalysed by N-acetyllactosaminide alpha-2,3-sialyltransferase (sialyltransferase 6): st3gal3b (133489241).
* CMP-N-acetylneuraminate + G13054 <=> CMP + G10982 (R09298, EC 2.4.3.1). Catalysed by beta-galactoside alpha-2,6-sialyltransferase (sialyltransferase 1): st6gal1 (133467076); beta-galactoside alpha-2,6-sialyltransferase (sialyltransferase 2): st6gal2a (133486578).
* UDP-D-galactose + G13053 <=> UDP + G13054 (R09299, EC 2.4.1.-). Catalysed by beta-1,4-galactosyltransferase 1: 133469982, b4galt1l (133484617); beta-1,4-galactosyltransferase 2: b4galt2 (133489029); beta-1,4-galactosyltransferase 3: si:dkey-199f5.8 (133480140), 133485678, b4galt3 (133488891).
* UDP-N-acetyl-D-glucosamine + [Protein]-L-serine <=> UDP + G12573 (R09304, EC 2.4.1.255). Catalysed by protein O-GlcNAc transferase: ogt.1 (133484528); EGF domain-specific O-GlcNAc transferase: eogt (133483972).
* UDP-D-glucose + [Protein]-L-serine <=> UDP + G13051 (R09315, EC 2.4.1.376). Catalysed by EGF-domain serine glucosyl/xylosyltransferase: poglut1 (133484061).
* UDP-D-glucose + G13052 <=> UDP + G10981 (R09316, EC 2.4.1.-). Catalysed by UDP-glucose:O-linked fucose beta-1,3-glucosyltransferase: b3glcta (133481859).
* UDP-D-xylose + G03532 <=> UDP + G10913 (R12637, EC 2.4.2.62). Catalysed by xylosyl alpha-1,3-xylosyltransferase: xxylt1 (133480993).

[Other genes on the map]
* pofut4 (133485283): peptide-O-fucosyltransferase [K11257; EC 2.4.1.221]
